Organism: Passerina amoena. Proteins placed by automatic annotation (unreviewed entries).

Member: aldose 1-epimerase (EC 5.1.3.3). Genes: Galm (PASAMO_R06602, A0A852DP08)
  alpha-D-glucose = beta-D-glucose [RHEA:10264]
  alpha-D-galactose = beta-D-galactose [RHEA:28675]
Member: UDP-glucose--hexose-1-phosphate uridylyltransferase (EC 2.7.7.12). Genes: Galt (PASAMO_R08352, A0A852CZ12)
  alpha-D-galactose 1-phosphate + UDP-alpha-D-glucose = alpha-D-glucose 1-phosphate + UDP-alpha-D-galactose [RHEA:13989]
Member: UDP-glucose 4-epimerase (EC 5.1.3.2); UDP-N-acetylglucosamine 4-epimerase (EC 5.1.3.7). Genes: Gale (PASAMO_R01344, A0A852DNP9)
  UDP-alpha-D-glucose = UDP-alpha-D-galactose [RHEA:22168]
  UDP-N-acetyl-alpha-D-glucosamine = UDP-N-acetyl-alpha-D-galactosamine [RHEA:20517]

Pathway: galactose metabolism (carbohydrate metabolism) in Passerina amoena.
